Organism: Mus musculus
Source: Rat Genome Database disease ontology annotations
Evidence codes: ISO sequence orthology

Genes annotated directly (1):
- Gmnn (geminin): ISO from OMIM; ISO from ClinVar PMID:25741868

Disease: Meier-Gorlin syndrome 6
A Meier-Gorlin syndrome that has material basis in heterozygous mutation in the GMNN gene on chromosome 6p22.
Identifier: DOID:0080517
Synonyms: GMNN-related condition; MGORS6
Parent terms: is a autosomal dominant disease; is a Meier-Gorlin syndrome
